Phytic acid biosynthesis

Organism: Oryza meyeriana var. granulata
Source: Plant Reactome R-OGR-9640027; GO: myo-inositol hexakisphosphate biosynthetic process (GO:0010264)

Inferred computationally, by protein orthology, from the curated rice pathway; names of forms and residue numbers follow that pathway's proteins.

Parent pathway: Secondary metabolism
Child pathways:
- Phytic acid biosynthesis (lipid-independent)

Participating genes (sub-pathways included) (20): GrLcomp102162_c0_seq1, GrLcomp103560_c0_seq2, GrLcomp106192_c0_seq1, GrLcomp106387_c0_seq1, GrLcomp106687_c0_seq1, GrLcomp106687_c0_seq2, GrLcomp109198_c0_seq1, GrLcomp109198_c0_seq2, GrLcomp109727_c1_seq19, GrLcomp109727_c1_seq34, GrLcomp124167_c0_seq1, GrLcomp58001_c0_seq1, GrLcomp82430_c0_seq1, GrLcomp83464_c1_seq1, GrLcomp85803_c1_seq2, GrLcomp85803_c1_seq5, GrLcomp87841_c0_seq1, GrLcomp96584_c0_seq1, GrLcomp97408_c0_seq1, GrLcomp98864_c0_seq1